Polypeptide chain elongation in Phreatobacter aquaticus

Class: Protein biosynthesis. Proteins placed by automatic annotation (unreviewed entries).

Other members. Genes: efp (E8L99_01995, A0A4D7QG85)
